One subsystem of AGORA2 Paenibacillus daejeonensis DSM 15491, a genome-scale metabolic model of Paenibacillus daejeonensis DSM 15491, version 2.01: 32 reactions and 36 genes.
Reactions are grouped by the subsystem they have in other AGORA2 strains.

- H2O + Salicin 6-phosphate -> 2-(Hydroxymethyl)phenol + D-Glucose 6-phosphate in the cytoplasm. 6-phospho-beta-glucosidase (EC 3.2.1.86), encoded by g.29647.CDS.2321 or g.29647.CDS.4560.
- D-Glucose 6-phosphate <-> beta-D-glucose 6-phosphate in the cytoplasm. alpha-D-Glucose 6-phosphate ketol-isomerase (EC 5.3.1.9), encoded by g.29647.CDS.3647.
- beta-D-glucose 6-phosphate <-> D-Fructose 6-phosphate in the cytoplasm. beta-D-Glucose 6-phosphate ketol-isomerase (EC 5.3.1.9), encoded by g.29647.CDS.3647.
- ATP + D-Fructose 6-phosphate -> ADP + D-Fructose 1,6-bisphosphate + H+ in the cytoplasm. Phosphofructokinase (EC 2.7.1.11), encoded by 1122917.3.4972_22.peg.
- D-Fructose 1,6-bisphosphate <-> Dihydroxyacetone phosphate + Glyceraldehyde 3-phosphate in the cytoplasm. Fructose-Bisphosphate Aldolase (EC 4.1.2.13), encoded by 1122917.3.3085_5.peg or 1122917.3.6340_5.peg.
- Dihydroxyacetone phosphate <-> Glyceraldehyde 3-phosphate in the cytoplasm. Triose-Phosphate Isomerase (EC 5.3.1.1), encoded by 1122917.3.187_45.peg.
- Glyceraldehyde 3-phosphate + NAD+ + phosphate <-> 3-Phospho-D-glyceroyl phosphate + H+ + NADH in the cytoplasm. Glyceraldehyde-3-Phosphate Dehydrogenase (EC 1.2.1.12, 1.2.1.59), encoded by 1122917.3.184_11.peg.
- 3-Phospho-D-glyceroyl phosphate <-> 2,3-bisphosphonato-D-glycerate(5-) + H+ in the cytoplasm. Diphosphoglyceromutase (EC 5.4.2.4), encoded by g.29647.CDS.1153.
- 3-Phospho-D-glycerate + ATP <-> 3-Phospho-D-glyceroyl phosphate + ADP in the cytoplasm. Phosphoglycerate Kinase (EC 2.7.2.3), encoded by 1122917.3.186_30.peg.
- D-Fructose 1,6-bisphosphate + H2O -> D-Fructose 6-phosphate + phosphate in the cytoplasm. Fructose-Bisphosphatase (EC 3.1.3.11), encoded by 1122917.3.3685_10.peg.
- D-Glucose 6-phosphate <-> D-Fructose 6-phosphate in the cytoplasm. Glucose-6-Phosphate Isomerase (EC 5.3.1.9), encoded by 1122917.3.3310_28.peg or 1122917.3.3666_27.peg.
- D-Glucose 1-phosphate <-> D-Glucose 6-phosphate in the cytoplasm. Phosphoglucomutase (EC 5.4.2.2, 5.4.2.5, 5.4.2.8), no gene assigned.
- H2O + Salicin 6-phosphate -> 2-(Hydroxymethyl)phenol + beta-D-glucose 6-phosphate in the cytoplasm. Salicin 6 phosphate glucohydrolase (EC 3.2.1.86), encoded by g.29647.CDS.4560 or g.29647.CDS.2321 or g.29647.CDS.4560 or g.29647.CDS.2321.
- Arbutin 6-phosphate + H2O -> D-Glucose 6-phosphate + Hydroquinone in the cytoplasm. Arbutin 6-phosphate glucohydrolase (EC 3.2.1.86), encoded by g.29647.CDS.2321 or g.29647.CDS.4560.
- Arbutin 6-phosphate + H2O -> beta-D-glucose 6-phosphate + Hydroquinone in the cytoplasm. Arbutin 6-phosphate glucohydrolase (EC 3.2.1.86), encoded by g.29647.CDS.2321 or g.29647.CDS.4560 or g.29647.CDS.4560 or g.29647.CDS.2321.
- Ethanol + NAD+ <-> Acetaldehyde + H+ + NADH in the cytoplasm. alcohol dehydrogenase (ethanol) (EC 1.1.1.1, 1.1.1.71), encoded by g.29647.CDS.5691 or g.29647.CDS.3487 or g.29647.CDS.4873 or g.29647.CDS.1477 or g.29647.CDS.4692 or g.29647.CDS.5691 or g.29647.CDS.3487 or g.29647.CDS.4873 or g.29647.CDS.1477 or g.29647.CDS.4692.
- Acetaldehyde + H2O + NAD+ -> Acetate + 2 H+ + NADH in the cytoplasm. Aldehyde Dehydrogenase (Acetaldehyde, NAD) (EC 1.2.1.3, 1.2.1.5), encoded by g.29647.CDS.4406 or g.29647.CDS.1826.
- Acetate + ATP + CoA -> Acetyl-CoA + AMP + Diphosphate in the cytoplasm. Acetyl Coenzyme A Synthetase (EC 6.2.1.1), encoded by 1122917.3.peg.4357.
- S-Acetyldihydrolipoamide + CoA <-> Acetyl-CoA + dihydrolipoamide in the cytoplasm. pyruvate dehydrogenase (dihydrolipoamide) reversible (EC 2.3.1.12), encoded by g.29647.CDS.4792.
- dihydrolipoamide + NAD+ -> H+ + lipoamide + NADH in the cytoplasm. pyruvate dehydrogenase (dihydrolipoamide dehydrogenase) (EC 1.8.1.4), encoded by g.29647.CDS.4539 or g.29647.CDS.4598.
- D-Glyceraldehyde + H2O + NAD+ -> D-glycerate + 2 H+ + NADH in the cytoplasm. aldehyde dehydrogenase D glyceraldehyde NAD, encoded by g.29647.CDS.1826 or g.29647.CDS.4406.
- 6-Phospho-beta-D-glucosyl-(1,4)-D-glucose + H2O -> D-Glucose 6-phosphate + D-glucose in the cytoplasm. 6-phospho-beta-glucosidase (EC 3.2.1.86), encoded by g.29647.CDS.4560 or g.29647.CDS.2321 or g.29647.CDS.2321 or g.29647.CDS.4560.
- ATP + D-glucose -> ADP + D-Glucose 6-phosphate + H+ in the cytoplasm. Hexokinase (D-Glucose:ATP) (EC 2.7.1.1, 2.7.1.2), encoded by 1122917.3.peg.176.
- D-Glycerate 2-phosphate <-> H2O + Phosphoenolpyruvate in the cytoplasm. Enolase (EC 4.2.1.11), encoded by 1122917.3.189_3.peg.
- ADP + H+ + Phosphoenolpyruvate -> ATP + Pyruvate in the cytoplasm. Pyruvate Kinase (EC 2.7.1.40), encoded by 1122917.3.1109_36.peg or 1122917.3.6208_36.peg.
- L-lactate + NAD+ <-> H+ + NADH + Pyruvate in the cytoplasm. L-Lactate Dehydrogenase (EC 1.1.1.27), encoded by g.29647.CDS.1150 or g.29647.CDS.1150.
- ATP + H2O + Pyruvate -> AMP + 2 H+ + Phosphoenolpyruvate + phosphate in the cytoplasm. phosphoenolpyruvate synthase (EC 2.7.9.2), encoded by g.29647.CDS.5170.
- ATP + D-Fructose 1-phosphate -> ADP + D-Fructose 1,6-bisphosphate + H+ in the cytoplasm. fructose-1-phosphate kinase (EC 2.7.1.56), encoded by g.29647.CDS.687.
- ATP + D-Glucose 1-phosphate + H+ -> ADP alpha-D-glucoside(2-) + Diphosphate in the cytoplasm. glucose-1-phosphate adenylyltransferase (EC 2.7.7.27), encoded by g.29647.CDS.4142 and (g.29647.CDS.2373 or g.29647.CDS.4027).
- ATP + beta D-glucose -> ADP + beta-D-glucose 6-phosphate + H+ in the cytoplasm. ATPD-glucose 6-phosphotransferase (EC 2.7.1.1), encoded by g.29647.CDS.531.
- ATP + D-Tagatose 6-phosphate -> ADP + H+ + D-Tagatose 1,6-biphosphate in the cytoplasm. Phosphofructokinase (EC 2.7.1.11), encoded by g.29647.CDS.4951 or g.29647.CDS.687.
- D-Glycerate 2-phosphate <-> 3-Phospho-D-glycerate in the cytoplasm. Phosphoglycerate Mutase (EC 5.4.2.1, 5.4.2.11, 5.4.2.12), no gene assigned.

Genes: g.29647.CDS.2321, g.29647.CDS.4560, 1122917.3.peg.4357, g.29647.CDS.5691, g.29647.CDS.3487, g.29647.CDS.4873, g.29647.CDS.1477, g.29647.CDS.4692, g.29647.CDS.4406, g.29647.CDS.1826, g.29647.CDS.1153, 1122917.3.189_3.peg, 1122917.3.3085_5.peg, 1122917.3.6340_5.peg, 1122917.3.3685_10.peg, g.29647.CDS.687, g.29647.CDS.3647, 1122917.3.184_11.peg, g.29647.CDS.4142, g.29647.CDS.2373, g.29647.CDS.4027, 1122917.3.peg.176, g.29647.CDS.531, g.29647.CDS.1150, g.29647.CDS.4792, g.29647.CDS.4539, g.29647.CDS.4598, 1122917.3.4972_22.peg, g.29647.CDS.4951, 1122917.3.3310_28.peg, 1122917.3.3666_27.peg, 1122917.3.186_30.peg, g.29647.CDS.5170, 1122917.3.1109_36.peg, 1122917.3.6208_36.peg, 1122917.3.187_45.peg

Subsystem: Glycolysis/gluconeogenesis